# Virion - Bacteriophage lambda - Rahnella aceris Y9602
KEGG pathway rah03258
Organism: Rahnella aceris Y9602 (Prokaryotes > Bacteria > Enterobacteria > Rahnella)
Derived from the reference map by orthology, which does not show that the pathway is active here.
Class: Genetic Information Processing > Information processing in viruses

Genes:
  Rahaq_4517: Prophage minor tail Z family protein [K26967]
  Rahaq_4515: Ig domain protein group 2 domain protein [K26969]
